D-alanine biosynthesis in Glaciimonas immobilis

Class: Amino-acid biosynthesis. Proteins placed by automatic annotation (unreviewed entries).

Sub-pathway: D-alanine from L-alanine
Step 1 of 1: alanine racemase (EC 5.1.1.1). Genes: HNR39_000199 (A0A840RPF1)
  L-alanine = D-alanine [RHEA:20249]
